Organism: Mycobacterium triviale. Proteins placed by automatic annotation (unreviewed entries).

Sub-pathway: isopentenyl diphosphate from 1-deoxy-D-xylulose 5-phosphate
Step 1 of 6: 1-deoxy-D-xylulose-5-phosphate reductoisomerase (EC 1.1.1.267). Genes: dxr (AWC30_01835, A0A1X2ERI2)
  2-C-methyl-D-erythritol 4-phosphate + NADP(+) = 1-deoxy-D-xylulose 5-phosphate + NADPH + H(+) [RHEA:13717]
Step 2 of 6: 2-C-methyl-D-erythritol 4-phosphate cytidylyltransferase (EC 2.7.7.60). Genes: ispD (AWC30_11935, A0A1X2EIC1)
  2-C-methyl-D-erythritol 4-phosphate + CTP + H(+) = 4-CDP-2-C-methyl-D-erythritol + diphosphate [RHEA:13429]
Step 3 of 6: 4-(cytidine 5'-diphospho)-2-C-methyl-D-erythritol kinase (EC 2.7.1.148). Genes: ispE (AWC30_07910, A0A1X2EL62)
  4-CDP-2-C-methyl-D-erythritol + ATP = 4-CDP-2-C-methyl-D-erythritol 2-phosphate + ADP + H(+) [RHEA:18437]
Step 4 of 6: 2-C-methyl-D-erythritol 2,4-cyclodiphosphate synthase (EC 4.6.1.12). Genes: ispF (AWC30_11930, A0A1X2EI62)
  4-CDP-2-C-methyl-D-erythritol 2-phosphate = 2-C-methyl-D-erythritol 2,4-cyclic diphosphate + CMP [RHEA:23864]
Step 5 of 6: (E)-4-hydroxy-3-methylbut-2-enyl-diphosphate synthase (flavodoxin) (EC 1.17.7.3). Genes: ispG (AWC30_01825, A0A1X2EQG7)
  (2E)-4-hydroxy-3-methylbut-2-enyl diphosphate + oxidized [flavodoxin] + H2O + 2 H(+) = 2-C-methyl-D-erythritol 2,4-cyclic diphosphate + reduced [flavodoxin] [RHEA:43604]
Step 6 of 6: 4-hydroxy-3-methylbut-2-enyl diphosphate reductase (EC 1.17.7.4). Genes: ispH (AWC30_08290, A0A1X2EMR1)
  dimethylallyl diphosphate + 2 oxidized [2Fe-2S]-[ferredoxin] + H2O = (2E)-4-hydroxy-3-methylbut-2-enyl diphosphate + 2 reduced [2Fe-2S]-[ferredoxin] + 2 H(+) [RHEA:24825]
  isopentenyl diphosphate + 2 oxidized [2Fe-2S]-[ferredoxin] + H2O = (2E)-4-hydroxy-3-methylbut-2-enyl diphosphate + 2 reduced [2Fe-2S]-[ferredoxin] + 2 H(+) [RHEA:24488]

Pathway: isopentenyl diphosphate biosynthesis via DXP pathway (isoprenoid biosynthesis) in Mycobacterium triviale.
